MapMan bin: Vesicle trafficking > post-Golgi trafficking > vesicle tethering > HOPS/CORVET tethering complexes > HOPS-specific component VPS41/VAM2
Species: Aquilegia oxysepala
Database: MapMan bin assignment (PLAZA 5.0)
Identifier: 22.3.4.9.6
Parent bin: Vesicle trafficking > post-Golgi trafficking > vesicle tethering > HOPS/CORVET tethering complexes

Genes assigned to this bin (1):
- Aqoxy1G01033
